Organism: Glycine max
Source: MapMan bin assignment (MapMan store resource 533)

Genes assigned to this bin (4):
- LOC100817738 (carotenoid 9,10(9',10')-cleavage dioxygenase)
- LOC113001478 (9-cis-epoxycarotenoid dioxygenase NCED1, chloroplastic)
- LOC100815734 (carotenoid 9,10(9',10')-cleavage dioxygenase 1)
- LOC100817207 (carotenoid 9,10(9',10')-cleavage dioxygenase 1)

MapMan bin: Secondary metabolism > terpenoids > carotenoid biosynthesis > apocarotenoids > zaxinone synthase (ZAS)
Identifier: 9.1.6.3.3
Parent bin: Secondary metabolism > terpenoids > carotenoid biosynthesis > apocarotenoids
